Pathway: Colorectal cancer - Bison bison bison (American bison)
KEGG pathway bbis05210
Organism: Bison bison bison (American bison) (Eukaryotes > Animals > Mammals > Artiodactyla)
Derived from the reference map by orthology, which does not show that the pathway is active here.
Class: Human Diseases > Cancer: specific types

Interactions and regulation (reference wiring, genes placed by orthology):
  GSK3B has lost its interaction with CTNNB1.
  CTNNB1 activates TCF7 group (TCF7, TCF7L1, TCF7L2, LEF1).
  TCF7 group induces expression of BIRC5, MYC and CCND1.
  KRAS activates PIK3CD group (PIK3CD, PIK3CA, PIK3CB, PIK3R3, PIK3R1, 104992716 [PIK3R1_2_3]), BRAF/RAF1/104999018 [ARAF] and RALGDS.
  PIK3CD group activates AKT2 group (AKT2, 104986245 [AKT], 104989637 [AKT], 105003597 [AKT]).
  AKT2 group phosphorylates GSK3B, BAD and CASP9.
  BRAF/RAF1/104999018 [ARAF] phosphorylates MAP2K1/MAP2K2.
  MAP2K1/MAP2K2 phosphorylates MAPK3/104995620 [ERK].
  MAPK3/104995620 [ERK] phosphorylates JUN, FOS and MYC.
  MYC induces expression of CCND1.
  FOS induces expression of CCND1.
  JUN induces expression of CCND1.
  RALGDS activates RALA/RALB.
  RALA/RALB activates RAC1 group (RAC1, RAC2, RAC3, RHOA).
  RAC1 group activates MAPK9/MAPK10/MAPK8.
  The complex of TGFBR1 + TGFBR2 has lost its interaction with SMAD2/SMAD3.
  SMAD2/SMAD3 binds SMAD4.
  CASP3 activates DCC.
  DCC has lost its interaction with the complex of CASP9 + APPL1.
  The complex of CASP9 + APPL1 has lost its interaction with CASP3.
  BAX inhibits BCL2.
  EGF activates EGFR.
  EGFR activates GRB2.
  EGFR indirectly activates PIK3CD group.
  GRB2 activates SOS2/SOS1.
  SOS2/SOS1 activates HRAS/KRAS/NRAS.
  HRAS/KRAS/NRAS activates BRAF/RAF1/104999018 [ARAF].
  BRAF/RAF1/104999018 [ARAF] activates MAP2K1/MAP2K2 by phosphorylation.
  MAP2K1/MAP2K2 activates MAPK3/104995620 [ERK] by phosphorylation.
  PIK3CD group activates Phosphatidylinositol-3,4,5-trisphosphate.
  Phosphatidylinositol-3,4,5-trisphosphate activates AKT2 group.
  AKT2 group activates MTOR.
  MTOR activates RPS6KB2/RPS6KB1.
  PMAIP1 inhibits BCL2.
  BCL2L11 inhibits BCL2.
  BAD inhibits BCL2.
  BBC3 inhibits BCL2.
  TP53 has lost its interaction with CDKN1A, GADD45G/GADD45A/GADD45B, BAX, BAK1, DDB2 and POLK.
  TGFA activates EGFR.
  EREG activates EGFR.
  AREG activates EGFR.

Genes:
  PIK3CD (104996058): phosphatidylinositol 4,5-bisphosphate 3-kinase catalytic subunit delta isoform [K00922; EC 2.7.1.153]
  PIK3CA (104999978): phosphatidylinositol 4,5-bisphosphate 3-kinase catalytic subunit alpha isoform [K00922; EC 2.7.1.153]
  PIK3CB (105001799): phosphatidylinositol 4,5-bisphosphate 3-kinase catalytic subunit beta isoform [K00922; EC 2.7.1.153]
  APC2 (104991942): adenomatosis polyposis coli protein [K02085]
  APC (104994705): adenomatosis polyposis coli protein [K02085]
  CTNNB1 (104985336): catenin beta-1 [K02105]
  AXIN1 (104989351): axin 1 [K02157]
  BAD (104987190): LOW QUALITY PROTEIN: bcl2-associated agonist of cell death [K02158]
  BAX (104995631): apoptosis regulator BAX [K02159]
  BCL2 (104999231): apoptosis regulator Bcl-2 isoform X1 [K02161]
  CASP3 (104985538): caspase-3 [K02187; EC 3.4.22.56]
  TCF7 (104991933): transcription factor 7 [K02620]
  104992716: phosphoinositide-3-kinase regulatory subunit alpha/beta/delta [K02649]
  PIK3R3 (104994333): phosphatidylinositol 3-kinase regulatory subunit gamma isoform X1 [K02649]
  PIK3R1 (104998445): phosphatidylinositol 3-kinase regulatory subunit alpha isoform X1 [K02649]
  HRAS (105003692): GTPase HRas [K02833]
  GSK3B (104992483): glycogen synthase kinase-3 beta isoform X1 [K03083; EC 2.7.11.26]
  SOS2 (104990277): son of sevenless homolog 2 [K03099]
  SOS1 (104999941): son of sevenless homolog 1 isoform X1 [K03099]
  POLK (104994135): DNA polymerase kappa [K03511; EC 2.7.7.7]
  EGF (105002073): LOW QUALITY PROTEIN: pro-epidermal growth factor [K04357]
  EGFR (104990172): epidermal growth factor receptor [K04361; EC 2.7.10.1]
  GRB2 (105000345): growth factor receptor-bound protein 2 isoform X1 [K04364]
  BRAF (104999381): serine/threonine-protein kinase B-raf isoform X1 [K04365; EC 2.7.11.1]
  RAF1 (105004742): RAF proto-oncogene serine/threonine-protein kinase [K04366; EC 2.7.11.1]
  MAP2K1 (104984678): dual specificity mitogen-activated protein kinase kinase 1 isoform X1 [K04368; EC 2.7.12.2]
  MAP2K2 (104979900): dual specificity mitogen-activated protein kinase kinase 2 [K04369; EC 2.7.12.2]
  MAPK3 (104986748): mitogen-activated protein kinase 3 [K04371; EC 2.7.11.24]
  104995620: mitogen-activated protein kinase 1 [K04371; EC 2.7.11.24]
  MYC (104991741): myc proto-oncogene protein [K04377]
  FOS (105000057): proto-oncogene c-Fos [K04379]
  AXIN2 (105000280): axin 2 [K04385]
  TGFBR2 (104985407): TGF-beta receptor type-2 [K04388; EC 2.7.11.30]
  RAC1 (104992794): ras-related C3 botulinum toxin substrate 1 [K04392]
  CASP9 (104995965): caspase-9 isoform X1 [K04399; EC 3.4.22.62]
  GADD45G (104992057): growth arrest and DNA damage-inducible protein GADD45 gamma [K04402]
  GADD45A (104996168): growth arrest and DNA damage-inducible protein GADD45 alpha [K04402]
  GADD45B (105005583): growth arrest and DNA damage-inducible protein GADD45 beta [K04402]
  MAPK9 (104981526): mitogen-activated protein kinase 9 isoform X1 [K04440; EC 2.7.11.24]
  MAPK10 (104992939): mitogen-activated protein kinase 10 isoform X1 [K04440; EC 2.7.11.24]
  MAPK8 (104998999): mitogen-activated protein kinase 8 isoform X1 [K04440; EC 2.7.11.24]
  JUN (105000175): transcription factor AP-1 [K04448]
  TP53 (104990761): cellular tumor antigen p53 isoform X1 [K04451]
  104986245: RAC-gamma serine/threonine-protein kinase-like [K04456; EC 2.7.11.1]
  104989637: RAC-alpha serine/threonine-protein kinase-like [K04456; EC 2.7.11.1]
  AKT2 (104995356): RAC-beta serine/threonine-protein kinase [K04456; EC 2.7.11.1]
  105003597: RAC-gamma serine/threonine-protein kinase [K04456; EC 2.7.11.1]
  TCF7L1 (105004594): transcription factor 7-like 1 [K04490]
  TCF7L2 (105002610): transcription factor 7-like 2 [K04491]
  LEF1 (105002090): lymphoid enhancer-binding factor 1 isoform X1 [K04492]
  SMAD2 (104989326): mothers against decapentaplegic homolog 2 [K04500]
  SMAD4 (104995794): mothers against decapentaplegic homolog 4 [K04501]
  CCND1 (104987056): G1/S-specific cyclin-D1 [K04503]
  RHOA (104997209): transforming protein RhoA [K04513]
  TGFBR1 (104993728): TGF-beta receptor type-1 [K04674; EC 2.7.11.30]
  RPS6KB2 (104986966): ribosomal protein S6 kinase beta-2 [K04688; EC 2.7.11.1]
  RPS6KB1 (105004076): ribosomal protein S6 kinase beta-1 isoform X1 [K04688; EC 2.7.11.1]
  CDKN1A (104994949): cyclin-dependent kinase inhibitor 1 [K06625]
  DCC (104999296): deleted in colorectal carcinoma [K06765]
  MTOR (104995846): serine/threonine-protein kinase mTOR [K07203; EC 2.7.11.1]
  KRAS (105000225): GTPase KRas isoform X1 [K07827]
  NRAS (104981582): GTPase NRas [K07828]
  RALA (104980401): Ras-related protein Ral-A [K07834]
  RALB (105003573): Ras-related protein Ral-B [K07835]
  RAC2 (105003447): ras-related C3 botulinum toxin substrate 2 [K07860]
  RAC3 (105000595): ras-related C3 botulinum toxin substrate 3 [K07861]
  BIRC5 (105000397): baculoviral IAP repeat-containing protein 5 [K08731]
  RALGDS (105000869): ral guanine nucleotide dissociation stimulator [K08732]
  APPL1 (104997099): DCC-interacting protein 13 alpha [K08733]
  MLH1 (104985381): DNA mismatch repair protein Mlh1 isoform X1 [K08734]
  MSH2 (104987617): DNA mismatch repair protein Msh2 [K08735]
  MSH3 (105005390): DNA mismatch repair protein Msh3 [K08736]
  MSH6 (104987619): DNA mismatch repair protein Msh6 [K08737]
  104988504: cytochrome c [K08738]
  104999778: cytochrome c [K08738]
  105002922: cytochrome c [K08738]
  TGFA (104980934): protransforming growth factor alpha isoform X1 [K08774]
  104999018: serine/threonine-protein kinase A-Raf-like [K08845; EC 2.7.11.1]
  AREG (104987338): amphiregulin [K09782]
  EREG (104987308): proepiregulin [K09784]
  PMAIP1 (104999240): phorbol-12-myristate-13-acetate-induced protein 1 [K10131]
  BBC3 (104997797): bcl-2-binding component 3 [K10132]
  DDB2 (104990347): DNA damage-binding protein 2 isoform X1 [K10140]
  TGFB1 (104995381): transforming growth factor beta-1 isoform X1 [K13375]
  TGFB2 (104998204): transforming growth factor beta-2 isoform X1 [K13376]
  TGFB3 (104991770): transforming growth factor beta-3 [K13377]
  BAK1 (104994906): bcl-2 homologous antagonist/killer isoform X1 [K14021]
  BCL2L11 (104980781): bcl-2-like protein 11 isoform X1 [K16341]
  SMAD3 (104984671): mothers against decapentaplegic homolog 3 isoform X1 [K23605]
